A KEGG organism pathway
Organism: Sphingobium fuliginis KK22 (Prokaryotes > Bacteria > Alphaproteobacteria > Sphingobium)
Derived from the reference map by orthology, which does not show that the pathway is active here.

Reaction sequence 1
1) 5-Phospho-alpha-D-ribose 1-diphosphate + L-Glutamine => 5-Phosphoribosylamine. 5-Phosphoribosylamine + Diphosphate + L-Glutamate <=> L-Glutamine + 5-Phospho-alpha-D-ribose 1-diphosphate + H2O (R01072, EC 2.4.2.14). Catalysed by amidophosphoribosyltransferase: H5V43_06115.
2) 5-Phosphoribosylamine => 5'-Phosphoribosylglycinamide. ATP + 5-Phosphoribosylamine + Glycine <=> ADP + Orthophosphate + 5'-Phosphoribosylglycinamide (R04144, EC 6.3.4.13). Catalysed by phosphoribosylamine---glycine ligase: purD (H5V43_14445).
3) 5'-Phosphoribosylglycinamide => 5'-Phosphoribosyl-N-formylglycinamide. 10-Formyltetrahydrofolate + 5'-Phosphoribosylglycinamide <=> Tetrahydrofolate + 5'-Phosphoribosyl-N-formylglycinamide (R04325, EC 2.1.2.2). Catalysed by phosphoribosylglycinamide formyltransferase 1: H5V43_10670. Alternatively: Formate + ATP + 5'-Phosphoribosylglycinamide <=> ADP + Orthophosphate + 5'-Phosphoribosyl-N-formylglycinamide (R06974, EC 6.3.1.21). Catalysed by phosphoribosylglycinamide formyltransferase 2: purT (H5V43_14910).
4) 5'-Phosphoribosyl-N-formylglycinamide => 2-(Formamido)-N1-(5'-phosphoribosyl)acetamidine. ATP + 5'-Phosphoribosyl-N-formylglycinamide + L-Glutamine + H2O <=> ADP + Orthophosphate + 2-(Formamido)-N1-(5'-phosphoribosyl)acetamidine + L-Glutamate (R04463, EC 6.3.5.3). Catalysed by phosphoribosylformylglycinamidine synthase subunit PurS: purS (H5V43_04450); phosphoribosylformylglycinamidine synthase subunit PurQ / glutaminase: purQ (H5V43_04445); phosphoribosylformylglycinamidine synthase subunit PurL: purL (H5V43_14915).
5) 2-(Formamido)-N1-(5'-phosphoribosyl)acetamidine => Aminoimidazole ribotide. ATP + 2-(Formamido)-N1-(5'-phosphoribosyl)acetamidine <=> ADP + Orthophosphate + Aminoimidazole ribotide (R04208, EC 6.3.3.1). Catalysed by phosphoribosylformylglycinamidine cyclo-ligase: H5V43_10675.
6) Aminoimidazole ribotide => 5-Carboxyamino-1-(5-phospho-D-ribosyl)imidazole. ATP + Aminoimidazole ribotide + HCO3- <=> ADP + Orthophosphate + 5-Carboxyamino-1-(5-phospho-D-ribosyl)imidazole (R07404, EC 6.3.4.18). Catalysed by 5-(carboxyamino)imidazole ribonucleotide synthase: H5V43_07155.
7) 5-Carboxyamino-1-(5-phospho-D-ribosyl)imidazole <=> 1-(5-Phospho-D-ribosyl)-5-amino-4-imidazolecarboxylate (R07405, EC 5.4.99.18). Catalysed by 5-(carboxyamino)imidazole ribonucleotide mutase: purE (H5V43_07160).
8) 1-(5-Phospho-D-ribosyl)-5-amino-4-imidazolecarboxylate <=> 1-(5'-Phosphoribosyl)-5-amino-4-(N-succinocarboxamide)-imidazole. ATP + 1-(5-Phospho-D-ribosyl)-5-amino-4-imidazolecarboxylate + L-Aspartate <=> ADP + Orthophosphate + 1-(5'-Phosphoribosyl)-5-amino-4-(N-succinocarboxamide)-imidazole (R04591, EC 6.3.2.6). Catalysed by phosphoribosylaminoimidazole-succinocarboxamide synthase: H5V43_04465.
9) 1-(5'-Phosphoribosyl)-5-amino-4-(N-succinocarboxamide)-imidazole <=> 1-(5'-Phosphoribosyl)-5-amino-4-imidazolecarboxamide. 1-(5'-Phosphoribosyl)-5-amino-4-(N-succinocarboxamide)-imidazole <=> Fumarate + 1-(5'-Phosphoribosyl)-5-amino-4-imidazolecarboxamide (R04559, EC 4.3.2.2). Catalysed by adenylosuccinate lyase: H5V43_07660.
10) 1-(5'-Phosphoribosyl)-5-amino-4-imidazolecarboxamide => 1-(5'-Phosphoribosyl)-5-formamido-4-imidazolecarboxamide. 10-Formyltetrahydrofolate + 1-(5'-Phosphoribosyl)-5-amino-4-imidazolecarboxamide <=> Tetrahydrofolate + 1-(5'-Phosphoribosyl)-5-formamido-4-imidazolecarboxamide (R04560, EC 2.1.2.3). Catalysed by phosphoribosylaminoimidazolecarboxamide formyltransferase / IMP cyclohydrolase: purH (H5V43_13060).
11) 1-(5'-Phosphoribosyl)-5-formamido-4-imidazolecarboxamide <=> IMP. IMP + H2O <=> 1-(5'-Phosphoribosyl)-5-formamido-4-imidazolecarboxamide (R01127, EC 3.5.4.10). Catalysed by phosphoribosylaminoimidazolecarboxamide formyltransferase / IMP cyclohydrolase: purH.

Reaction sequence 2 (genes listed for only part of it)
1) AMP => IMP. Reaction R00181. No gene is listed for this step.
2) IMP => Inosine. IMP + H2O <=> Inosine + Orthophosphate (R01126, EC 3.1.3.5). Catalysed by 5'/3'-nucleotidase: surE (H5V43_07785).
3) From the substrate of step 1: AMP => Adenosine. AMP + H2O <=> Adenosine + Orthophosphate (R00183, EC 3.1.3.5). Catalysed by 5'/3'-nucleotidase: surE.
4) Adenosine => Inosine. Adenosine + H2O <=> Inosine + Ammonia (R01560, EC 3.5.4.4). Catalysed by purine-nucleoside/S-methyl-5'-thioadenosine phosphorylase / adenosine deaminase: pgeF (H5V43_13410).
5) Inosine <=> Hypoxanthine. Inosine + Orthophosphate <=> Hypoxanthine + alpha-D-Ribose 1-phosphate (R01863, EC 2.4.2.1). Catalysed by purine-nucleoside/S-methyl-5'-thioadenosine phosphorylase / adenosine deaminase: pgeF.
6) Hypoxanthine => Xanthine. Hypoxanthine + NAD+ + H2O <=> Xanthine + NADH + H+ (R01768, EC 1.17.1.4). Catalysed by xanthine dehydrogenase YagR molybdenum-binding subunit: H5V43_14815, H5V43_18625; xanthine dehydrogenase YagS FAD-binding subunit: H5V43_14820, H5V43_18630; xanthine dehydrogenase YagT iron-sulfur-binding subunit: paoA (H5V43_14825), H5V43_18635.
7) Xanthine => Urate. Xanthine + NAD+ + H2O <=> Urate + NADH + H+ (R02103, EC 1.17.1.4). Catalysed by xanthine dehydrogenase YagR molybdenum-binding subunit: H5V43_14815, H5V43_18625; xanthine dehydrogenase YagS FAD-binding subunit: H5V43_14820, H5V43_18630; xanthine dehydrogenase YagT iron-sulfur-binding subunit: paoA, H5V43_18635.

Reaction sequence 3
1) IMP => Xanthosine 5'-phosphate. IMP + NAD+ + H2O <=> Xanthosine 5'-phosphate + NADH + H+ (R01130, EC 1.1.1.205). Catalysed by IMP dehydrogenase: guaB (H5V43_01205).
2) Xanthosine 5'-phosphate => GMP. ATP + Xanthosine 5'-phosphate + Ammonia <=> AMP + Diphosphate + GMP (R01230, EC 6.3.5.2). Catalysed by GMP synthase (glutamine-hydrolysing): H5V43_11915, guaA (H5V43_12485). Alternatively: ATP + Xanthosine 5'-phosphate + L-Glutamine + H2O <=> AMP + Diphosphate + GMP + L-Glutamate (R01231, EC 6.3.5.2). Catalysed by GMP synthase (glutamine-hydrolysing): H5V43_11915, guaA.
3) GMP <=> GDP. ATP + GMP <=> ADP + GDP (R00332, EC 2.7.4.8). Catalysed by guanylate kinase: gmk (H5V43_02630).
4) GDP <=> GTP. ATP + GDP <=> ADP + GTP (R00330, EC 2.7.4.6). Catalysed by nucleoside-diphosphate kinase: ndk (H5V43_01220).

Reaction sequence 4
1) IMP => N6-(1,2-Dicarboxyethyl)-AMP. GTP + IMP + L-Aspartate <=> GDP + Orthophosphate + N6-(1,2-Dicarboxyethyl)-AMP (R01135, EC 6.3.4.4). Catalysed by adenylosuccinate synthase: H5V43_12750.
2) N6-(1,2-Dicarboxyethyl)-AMP => AMP. N6-(1,2-Dicarboxyethyl)-AMP <=> Fumarate + AMP (R01083, EC 4.3.2.2). Catalysed by adenylosuccinate lyase: H5V43_07660.
3) AMP <=> ADP. ATP + AMP <=> 2 ADP (R00127, EC 2.7.4.3). Catalysed by adenylate kinase: H5V43_12175.
4) ADP <=> ATP. ATP + NDP <=> ADP + Nucleoside triphosphate (R00331, EC 2.7.4.6). Catalysed by nucleoside-diphosphate kinase: ndk.

Reaction sequence 5
1) ADP => dADP. dADP + Thioredoxin disulfide + H2O <=> Thioredoxin + ADP (R02017, EC 1.17.4.1). Catalysed by ribonucleoside-diphosphate reductase alpha chain: H5V43_12155; ribonucleoside-diphosphate reductase beta chain: H5V43_12145.
2) dADP <=> dATP. ATP + dADP <=> ADP + dATP (R01137, EC 2.7.4.6). Catalysed by nucleoside-diphosphate kinase: ndk.
3) New starting compound: GDP => dGDP. dGDP + Thioredoxin disulfide + H2O <=> GDP + Thioredoxin (R02019, EC 1.17.4.1). Catalysed by ribonucleoside-diphosphate reductase alpha chain: H5V43_12155; ribonucleoside-diphosphate reductase beta chain: H5V43_12145.
4) dGDP <=> dGTP. ATP + dGDP <=> ADP + dGTP (R01857, EC 2.7.4.6). Catalysed by nucleoside-diphosphate kinase: ndk.
5) New starting compound: CDP => dCDP. dCDP + Thioredoxin disulfide + H2O <=> Thioredoxin + CDP (R02024, EC 1.17.4.1). Catalysed by ribonucleoside-diphosphate reductase alpha chain: H5V43_12155; ribonucleoside-diphosphate reductase beta chain: H5V43_12145.
6) dCDP => dCTP. ATP + dCDP <=> ADP + dCTP (R02326, EC 2.7.4.6). Catalysed by nucleoside-diphosphate kinase: ndk.
7) New starting compound: UDP => dUDP. dUDP + Thioredoxin disulfide + H2O <=> Thioredoxin + UDP (R02018, EC 1.17.4.1). Catalysed by ribonucleoside-diphosphate reductase alpha chain: H5V43_12155; ribonucleoside-diphosphate reductase beta chain: H5V43_12145.
8) dUDP => dUTP. ATP + dUDP <=> ADP + dUTP (R02331, EC 2.7.4.6). Catalysed by nucleoside-diphosphate kinase: ndk.

Reaction sequence 6 (genes listed for only part of it)
1) GMP => Guanosine. GMP + H2O <=> Guanosine + Orthophosphate (R01227, EC 3.1.3.5). Catalysed by 5'/3'-nucleotidase: surE.
2) Guanosine <=> Guanine. Guanosine + Orthophosphate <=> Guanine + alpha-D-Ribose 1-phosphate (R02147, EC 2.4.2.1). Catalysed by purine-nucleoside/S-methyl-5'-thioadenosine phosphorylase / adenosine deaminase: pgeF.
3) Guanine => Xanthine. Reaction R01676. No gene is listed for this step.
4) Xanthine => Urate. Reaction R02103 (H5V43_14815, H5V43_18625, H5V43_14820, H5V43_18630, paoA, H5V43_18635), as in step 7 of reaction sequence 2.

Further reactions
  D-Ribose 5-phosphate => 5-Phospho-alpha-D-ribose 1-diphosphate. ATP + D-Ribose 5-phosphate <=> AMP + 5-Phospho-alpha-D-ribose 1-diphosphate (R01049, EC 2.7.6.1). Catalysed by ribose-phosphate pyrophosphokinase: H5V43_13165, H5V43_23015.
  1-(5'-Phosphoribosyl)-5-amino-4-imidazolecarboxamide <=> 5-Amino-4-imidazolecarboxyamide. 1-(5'-Phosphoribosyl)-5-amino-4-imidazolecarboxamide + Diphosphate <=> 5-Amino-4-imidazolecarboxyamide + 5-Phospho-alpha-D-ribose 1-diphosphate (R04378, EC 2.4.2.7). Catalysed by adenine phosphoribosyltransferase: H5V43_11490.
  AMP => Adenine. AMP + H2O <=> Adenine + D-Ribose 5-phosphate (R00182, EC 3.2.2.4). Catalysed by AMP nucleosidase: H5V43_05765.
  dAMP <=> dADP. ATP + dAMP <=> ADP + dADP (R01547, EC 2.7.4.3). Catalysed by adenylate kinase: H5V43_12175.
  dAMP <=> Deoxyadenosine. dAMP + H2O <=> Deoxyadenosine + Orthophosphate (R02088, EC 3.1.3.5). Catalysed by 5'/3'-nucleotidase: surE.
  AMP <=> Adenine. AMP + Diphosphate <=> Adenine + 5-Phospho-alpha-D-ribose 1-diphosphate (R00190, EC 2.4.2.7). Catalysed by adenine phosphoribosyltransferase: H5V43_11490.
  Adenosine <=> Adenine. Adenosine + Orthophosphate <=> Adenine + alpha-D-Ribose 1-phosphate (R01561, EC 2.4.2.1). Catalysed by purine-nucleoside/S-methyl-5'-thioadenosine phosphorylase / adenosine deaminase: pgeF.
  Xanthosine 5'-phosphate => Xanthosine. Xanthosine 5'-phosphate + H2O <=> Xanthosine + Orthophosphate (R02719, EC 3.1.3.5). Catalysed by 5'/3'-nucleotidase: surE.
  ADP => P1,P4-Bis(5'-adenosyl)tetraphosphate. ADP + ATP <=> Orthophosphate + P1,P4-Bis(5'-adenosyl)tetraphosphate (R00126, EC 2.7.7.53). Catalysed by ATP adenylyltransferase: H5V43_02245.
  ATP => AMP. ATP + H2O <=> AMP + Diphosphate (R00087, EC 3.6.1.9). Catalysed by nucleoside triphosphate diphosphatase: mazG (H5V43_05665).
  ATP => 3',5'-Cyclic AMP. ATP <=> 3',5'-Cyclic AMP + Diphosphate (R00089, EC 4.6.1.1). Catalysed by adenylate cyclase: H5V43_18325.
  3',5'-Cyclic AMP => AMP. 3',5'-Cyclic AMP + H2O <=> AMP (R00191, EC 3.1.4.53). Catalysed by 3',5'-cyclic-AMP phosphodiesterase: H5V43_18385.
  dGTP => dGMP. dGTP + H2O <=> dGMP + Diphosphate (R01855, EC 3.6.1.-). Catalysed by XTP/dITP diphosphohydrolase: rdgB (H5V43_09080).
  dGMP <=> Deoxyguanosine. dGMP + H2O <=> Deoxyguanosine + Orthophosphate (R01968, EC 3.1.3.5). Catalysed by 5'/3'-nucleotidase: surE.
  dGMP <=> dGDP. ATP + dGMP <=> ADP + dGDP (R02090, EC 2.7.4.8). Catalysed by guanylate kinase: gmk.
  N6-Succino-2-amino-2'-deoxyadenylate => dZMP. N6-Succino-2-amino-2'-deoxyadenylate <=> dZMP + Fumarate (R12851, EC 4.3.2.2). Catalysed by adenylosuccinate lyase: H5V43_07660.
  dZMP => dZDP. dZMP + ATP <=> dZDP + ADP (R12852, EC 2.7.4.8). Catalysed by guanylate kinase: gmk.
  dZDP => dZTP. dZDP + ATP <=> dZTP + ADP (R12853, EC 2.7.4.6). Catalysed by nucleoside-diphosphate kinase: ndk.
  dGTP => Deoxyguanosine. dGTP + H2O <=> Deoxyguanosine + Triphosphate (R01856, EC 3.1.5.1). Catalysed by dGTPase: H5V43_10005, H5V43_21360, H5V43_21825.
  GTP => GMP. GTP + H2O <=> GMP + Diphosphate (R00426, EC 3.6.1.9). Catalysed by nucleoside triphosphate diphosphatase: mazG.
  GTP => Guanosine 3'-diphosphate 5'-triphosphate. ATP + GTP <=> AMP + Guanosine 3'-diphosphate 5'-triphosphate (R00429, EC 2.7.6.5). Catalysed by GTP diphosphokinase / guanosine-3',5'-bis(diphosphate) 3'-diphosphatase: H5V43_16100.
  Guanosine 3'-diphosphate 5'-triphosphate <=> Guanosine 3',5'-bis(diphosphate). Guanosine 3'-diphosphate 5'-triphosphate + H2O <=> Guanosine 3',5'-bis(diphosphate) + Orthophosphate (R03409, EC 3.6.1.11, 3.6.1.40). Catalysed by exopolyphosphatase / guanosine-5'-triphosphate,3'-diphosphate pyrophosphatase: H5V43_10695, H5V43_12385.
  Guanosine 3',5'-bis(diphosphate) <=> GDP. Guanosine 3',5'-bis(diphosphate) + H2O <=> GDP + Diphosphate (R00336, EC 3.1.7.2). Catalysed by GTP diphosphokinase / guanosine-3',5'-bis(diphosphate) 3'-diphosphatase: H5V43_16100; guanosine-3',5'-bis(diphosphate) 3'-pyrophosphohydrolase: H5V43_21895.
  GTP => 3',5'-Cyclic GMP. GTP <=> 3',5'-Cyclic GMP + Diphosphate (R00434, EC 4.6.1.1). Catalysed by adenylate cyclase: H5V43_18325.
  IDP <=> ITP. ATP + IDP <=> ADP + ITP (R00722, EC 2.7.4.6). Catalysed by nucleoside-diphosphate kinase: ndk.
  ITP => IMP. ITP + H2O <=> IMP + Diphosphate (R00720, EC 3.6.1.66). Catalysed by XTP/dITP diphosphohydrolase: rdgB; nucleoside triphosphate diphosphatase: mazG.
  ADP-ribose => D-Ribose 5-phosphate. ADP-ribose + H2O <=> AMP + D-Ribose 5-phosphate (R01054, EC 3.6.1.13, 3.6.1.-). Catalysed by ADP-ribose diphosphatase: H5V43_09020.
  alpha-D-Ribose 1-phosphate <=> D-Ribose 5-phosphate (R01057, EC 5.4.2.2). Catalysed by phosphoglucomutase: H5V43_06275.
  XTP => Xanthosine 5'-phosphate. XTP + H2O <=> Xanthosine 5'-phosphate + Diphosphate (R02720, EC 3.6.1.66). Catalysed by XTP/dITP diphosphohydrolase: rdgB.
  dIDP <=> dITP. ATP + dIDP <=> ADP + dITP (R03530, EC 2.7.4.6). Catalysed by nucleoside-diphosphate kinase: ndk.
  dITP => 2'-Deoxyinosine 5'-phosphate. dITP + H2O <=> 2'-Deoxyinosine 5'-phosphate + Diphosphate (R03531, EC 3.6.1.66). Catalysed by XTP/dITP diphosphohydrolase: rdgB.
  3'-AMP => Adenosine. 3'-AMP + H2O <=> Adenosine + Orthophosphate (R01562, EC 3.1.3.6). Catalysed by 5'/3'-nucleotidase: surE.
  Guanosine 3'-phosphate => Guanosine. Guanosine 3'-phosphate + H2O <=> Guanosine + Orthophosphate (R02148, EC 3.1.3.6). Catalysed by 5'/3'-nucleotidase: surE.
  Sulfate => Adenylyl sulfate. ATP + Sulfate <=> Diphosphate + Adenylyl sulfate (R00529, EC 2.7.7.4). Catalysed by bifunctional enzyme CysN/CysC: cysN (H5V43_16770); sulfate adenylyltransferase subunit 2: cysD (H5V43_16775).
  Adenylyl sulfate => 3'-Phosphoadenylyl sulfate. ATP + Adenylyl sulfate <=> ADP + 3'-Phosphoadenylyl sulfate (R00509, EC 2.7.1.25). Catalysed by bifunctional enzyme CysN/CysC: cysN.
  Adenylyl sulfate => P1,P4-Bis(5'-adenosyl)tetraphosphate. Adenylyl sulfate + ATP <=> Sulfate + P1,P4-Bis(5'-adenosyl)tetraphosphate (R01618, EC 2.7.7.53). Catalysed by ATP adenylyltransferase: H5V43_02245.

Name of this pathway: Purine metabolism - Sphingobium fuliginis KK22
KEGG pathway sbar00230
Class: Metabolism > Nucleotide metabolism

Modules complete in this genome
  De novo purine biosynthesis, PRPP + glutamine => IMP (M00048)
  Adenine ribonucleotide biosynthesis, IMP => ADP,ATP (M00049)
  Guanine ribonucleotide biosynthesis, IMP => GDP,GTP (M00050)
  Deoxyribonucleotide biosynthesis, ADP/GDP/CDP/UDP => dATP/dGTP/dCTP/dUTP (M00053)
  PRPP biosynthesis, ribose-5P => PRPP (M00005)
  Adenine ribonucleotide degradation, AMP => Urate (M00958)
